Organism: Amborella trichopoda
Source: MapMan bin assignment (PLAZA 5.0)

Genes assigned to this bin (1):
- ATR0022G010

MapMan bin: Vesicle trafficking > post-Golgi trafficking > clathrin coated vesicle (CCV) machinery > AP-4 vacuole cargo adaptor complex > medium subunit mu (AP4M)
Identifier: 22.3.1.5.3
Parent bin: Vesicle trafficking > post-Golgi trafficking > clathrin coated vesicle (CCV) machinery > AP-4 vacuole cargo adaptor complex
